Chloroalkane and chloroalkene degradation - Vibrio astriarenae
KEGG pathway vas00625
Organism: Vibrio astriarenae (Prokaryotes > Bacteria > other Gammaproteobacteria > Vibrio)
Projected from a reference pathway through KEGG orthologs, so not all of it need apply to this organism.
Class: Metabolism > Xenobiotics biodegradation and metabolism

Reactions:
  Chloroacetic acid => Glycolate. Chloroacetic acid + H2O <=> Glycolate + Hydrochloric acid (R05287, EC 3.8.1.2). Catalysed by 2-haloacid dehalogenase: GT360_16290.
  trans-3-Chloro-2-propene-1-ol => trans-3-Chloroallyl aldehyde. trans-3-Chloro-2-propene-1-ol + NAD+ <=> trans-3-Chloroallyl aldehyde + NADH + H+ (R05233, EC 1.1.1.1). Catalysed by alcohol dehydrogenase: GT360_17990, GT360_18130; S-(hydroxymethyl)glutathione dehydrogenase / alcohol dehydrogenase: GT360_03615; acetaldehyde dehydrogenase / alcohol dehydrogenase: GT360_09015, adhE (GT360_10035); alcohol dehydrogenase: yiaY (GT360_11180).
  cis-3-Chloro-2-propene-1-ol => cis-3-Chloroallyl aldehyde. cis-3-Chloro-2-propene-1-ol + NAD+ <=> cis-3-Chloroallyl aldehyde + NADH + H+ (R05234, EC 1.1.1.1). Catalysed by alcohol dehydrogenase: GT360_17990, GT360_18130; S-(hydroxymethyl)glutathione dehydrogenase / alcohol dehydrogenase: GT360_03615; acetaldehyde dehydrogenase / alcohol dehydrogenase: GT360_09015, adhE; alcohol dehydrogenase: yiaY.
  Acetylene => Ethylene. Acetylene + Reduced ferredoxin + 2 H+ + ATP + H2O <=> Ethylene + Oxidized ferredoxin + ADP + Orthophosphate (R05496, EC 1.18.6.1). Catalysed by nitrogenase molybdenum-iron protein alpha chain: nifD (GT360_06315); nitrogenase iron protein NifH: nifH (GT360_06310); nitrogenase molybdenum-iron protein beta chain: nifK (GT360_06320).
